EMBL GEMs Bradyrhizobium erythrophlei GAS401: Glycine, serine, alanine, and threonine metabolism
Organism: Bradyrhizobium erythrophlei GAS401
4 reactions and 4 genes.
The model file names no subsystems; reactions are grouped by the subsystem or pathway that their identifiers have in BiGG, VMH, KEGG or MetaCyc, so a group may be only a fragment of its pathway.

1. Glycine C acetyltransferase  irreversible (GLYATi), EC 2.3.1.37
   L-2-Amino-3-oxobutanoate + CoA => Acetyl-CoA + Glycine  (cytosol)
   Genes: WP_083587978.1

2. HSDx, EC 1.1.1.3
   L-Homoserine + NAD+ <=> L-Aspartate 4-semialdehyde + H+ + NADH  (cytosol)
   Genes: WP_072825183.1

3. L-allo-Threonine Aldolase (THRA2i), EC 4.1.2.5
   L-Allo-threonine => Acetaldehyde + Glycine  (cytosol)
   Genes: WP_072822592.1 or WP_072824045.1

4. Threonine aldolase (THRAi), EC 4.1.2.5
   L-Threonine => Acetaldehyde + Glycine  (cytosol)
   Genes: WP_072822592.1 or WP_072824045.1

Genes: WP_083587978.1, WP_072825183.1, WP_072822592.1, WP_072824045.1